Organism: Solanum tuberosum
Source: MapMan bin assignment (Mercator4 v7, UniTato)

Component *(eIF3a) (2):
Soltu.DM.10G023450, Soltu.DM.09G002520

Component *(eIF3b) (1):
Soltu.DM.01G029570

Component *(eIF3c) (2):
Soltu.DM.01G041400, Soltu.DM.06G031510

Component *(eIF3d) (1):
Soltu.DM.02G017540

Component *(eIF3e) (1):
Soltu.DM.10G027530

Component *(eIF3f) (2):
Soltu.DM.05G022710, Soltu.DM.11G010610

Component *(eIF3g) (3):
Soltu.DM.03G012470, Soltu.DM.08G019450, Soltu.DM.08G019530

Component *(eIF3h) (2):
Soltu.DM.09G031490, Soltu.DM.12G002320

Component *(eIF3i) (1):
Soltu.DM.11G010140

Component *(eIF3j) (1):
Soltu.DM.02G018550

Component *(eIF3k) (1):
Soltu.DM.07G013400

Component *(eIF3l) (1):
Soltu.DM.08G017490

Component *(eIF3m) (3):
Soltu.DM.02G009160, Soltu.DM.02G030750, Soltu.DM.03G007570

MapMan bin: Protein biosynthesis > translation initiation > Pre-Initiation Complex (PIC) module > eIF3 mRNA-to-PIC binding complex
Identifier: 17.3.1.3
Parent bin: Protein biosynthesis > translation initiation > Pre-Initiation Complex (PIC) module
Child terms with annotated genes: Protein biosynthesis > translation initiation > Pre-Initiation Complex (PIC) module > eIF3 mRNA-to-PIC binding complex > component *(eIF3a) (2); Protein biosynthesis > translation initiation > Pre-Initiation Complex (PIC) module > eIF3 mRNA-to-PIC binding complex > component *(eIF3b) (1); Protein biosynthesis > translation initiation > Pre-Initiation Complex (PIC) module > eIF3 mRNA-to-PIC binding complex > component *(eIF3c) (2); Protein biosynthesis > translation initiation > Pre-Initiation Complex (PIC) module > eIF3 mRNA-to-PIC binding complex > component *(eIF3d) (1); Protein biosynthesis > translation initiation > Pre-Initiation Complex (PIC) module > eIF3 mRNA-to-PIC binding complex > component *(eIF3e) (1); Protein biosynthesis > translation initiation > Pre-Initiation Complex (PIC) module > eIF3 mRNA-to-PIC binding complex > component *(eIF3f) (2); Protein biosynthesis > translation initiation > Pre-Initiation Complex (PIC) module > eIF3 mRNA-to-PIC binding complex > component *(eIF3g) (3); Protein biosynthesis > translation initiation > Pre-Initiation Complex (PIC) module > eIF3 mRNA-to-PIC binding complex > component *(eIF3h) (2); Protein biosynthesis > translation initiation > Pre-Initiation Complex (PIC) module > eIF3 mRNA-to-PIC binding complex > component *(eIF3i) (1); Protein biosynthesis > translation initiation > Pre-Initiation Complex (PIC) module > eIF3 mRNA-to-PIC binding complex > component *(eIF3j) (1); Protein biosynthesis > translation initiation > Pre-Initiation Complex (PIC) module > eIF3 mRNA-to-PIC binding complex > component *(eIF3k) (1); Protein biosynthesis > translation initiation > Pre-Initiation Complex (PIC) module > eIF3 mRNA-to-PIC binding complex > component *(eIF3l) (1); Protein biosynthesis > translation initiation > Pre-Initiation Complex (PIC) module > eIF3 mRNA-to-PIC binding complex > component *(eIF3m) (3)
